Starch and sucrose metabolism in unclassified Veillonellaceae (metagenomic species pangenome msp_1065)
Subsystem of Gut microbiome atlas model msp_1065, a genome-scale metabolic model of unclassified Veillonellaceae (metagenomic species pangenome msp_1065). It holds 9 reactions.
The model file names no subsystems; reactions are grouped by the subsystem or pathway that their identifiers have in BiGG, VMH, KEGG or MetaCyc, so a group may be only a fragment of its pathway.

reaction | equation | compartment | EC | gene rule | PMID
rxn00020: beta-D-Glucoside glucohydrolase | H2O + CELB => 2 beta-D-Glucose | cytosol | 3.2.1.21 | - | -
rxn00222: 1,4-beta-D-Glucan glucohydrolase | H2O + CELB => 2 D-Glucose | cytosol | 3.2.1.74, 3.2.1.21 | - | -
rxn01008: UDPglucuronate 4-epimerase | UDPglucuronate <=> UDPgalacturonate | cytosol | 5.1.3.6 | - | -
rxn02760: Sucrose 6-phosphate fructohydrolase | H2O + 6-Phosphosucrose => D-glucose-6-phosphate + D-Fructose | cytosol | 3.2.1.26 | - | -
rxn06096: 1,4-alpha-D-Glucan:orthophosphate alpha-D-glucosyltransferase | Phosphate + H+ + Starch <=> Glucose-1-phosphate + Amylose | cytosol | 2.4.1.1 | - | -
rxn00695: ATP:alpha-D-glucose-1-phosphate adenyltransferase | ATP + Glucose-1-phosphate <=> PPi + ADPglucose | cytosol | 2.7.7.27 | - | -
rxn00702: CTP:D-glucose-1-phosphate cytidylyltransferase | CTP + Glucose-1-phosphate <=> PPi + CDP-glucose | cytosol | 2.7.7.33 | - | -
rxn06403: D-Glucoside glucohydrolase | H2O + D-Glucoside => D-Glucose + ROH | cytosol | 3.2.1.21 | - | -
rxn06097: 1,4-alpha-D-Glucan maltohydrolase | Starch => 4 D-Glucose + Maltose | cytosol | 3.2.1.2 | - | -